# Chromatin organisation > organelle machinery > plastid nucleoid-associated activities

Organism: Zea mays
Source: MapMan bin assignment (PLAZA 5.0)

Chromatin organisation > organelle machinery > plastid nucleoid-associated activities > DNA-binding factor (PEND) (2):
LOC100216720, LOC100275620

Chromatin organisation > organelle machinery > plastid nucleoid-associated activities > regulatory protein (TCP34) (1):
LOC100281276

Identifier: 12.6.2
Parent bin: Chromatin organisation > organelle machinery
Child terms with annotated genes: Chromatin organisation > organelle machinery > plastid nucleoid-associated activities > DNA-binding factor (PEND) (2); Chromatin organisation > organelle machinery > plastid nucleoid-associated activities > regulatory protein (TCP34) (1)
